MapMan bin: Coenzyme metabolism > chlorophyll metabolism > chlorophyll biosynthesis > magnesium-chelatase complex > component CHLD
Species: Prasinoderma coloniale
Database: MapMan bin assignment (PLAZA 5.0)
Identifier: 7.13.1.1.1
Parent bin: Coenzyme metabolism > chlorophyll metabolism > chlorophyll biosynthesis > magnesium-chelatase complex

Genes assigned to this bin (1):
- PRCOL_00004019
